Organism: Erysipelothrix rhusiopathiae Fujisawa, genome GCF_000270085.1 (Erysipelotrichia); 7 of 9 orthologous groups of one pathway present.

- SecA, Preprotein translocase subunit SecA (COG0653): ERH_RS07995 (WP_013853414.1, 780 aa)
- SecE, Preprotein translocase subunit SecE (COG0690): ERH_RS07860 (WP_003774473.1, 60 aa)
- SecG, Protein translocase subunit SecG (COG1314): ERH_RS00570 (WP_003775940.1, 75 aa)
- SecY, Preprotein translocase subunit SecY (COG0201): ERH_RS05940 (WP_003775221.1, 432 aa)
- Srp, Signal recognition particle GTPase Srp/Ffh (COG0541): ERH_RS02635 (WP_013852719.1, 431 aa)
- FtsY, Signal recognition particle GTPase FtsY (COG0552): ERH_RS04685 (WP_003773755.1, 319 aa)
- YidC, Membrane protein insertase Oxa1/YidC/SpoIIIJ (COG0706): ERH_RS08720 (WP_013853498.1, 280 aa)
Not found in this genome: SecB (COG1952), Oxa1 (COG1422)

Pathway or system: Sec pathway.
